EMBL GEMs Desulfomicrobium escambiense DSM 10707: Alanine and Aspartate Metabolism
Organism: Desulfomicrobium escambiense DSM 10707
9 reactions and 14 genes.
The model file names no subsystems; reactions are grouped by the subsystem or pathway that their identifiers have in BiGG, VMH, KEGG or MetaCyc, so a group may be only a fragment of its pathway.

1. Alanine racemase (ALAR), EC 5.1.1.1
   L-Alanine <-> D-Alanine  (cytosol)
   Genes: WP_028578180.1

2. L-alanine transaminase (ALATA_L), EC 2.6.1.2
   2-Oxoglutarate + L-Alanine <-> L-Glutamate + Pyruvate  (cytosol)
   Genes: WP_028577572.1 or WP_028578194.1

3. Aspartate transaminase (ASPTA), EC 2.6.1.1
   2-Oxoglutarate + L-Aspartate <-> L-Glutamate + Oxaloacetate  (cytosol)
   Genes: WP_028576207.1 or WP_028576268.1 or WP_028577692.1 or WP_028578606.1 or WP_043775936.1 or WP_084435679.1

4. E L-alanine-alpha-keto acid aminotransferase (ASPTA6), EC 2.6.1.12
   L-Alanine + Oxaloacetate <-> L-Aspartate + Pyruvate  (cytosol)
   Genes: WP_028576372.1

5. Asparagine synthase (glutamine-hydrolysing) (ASNS1), EC 6.3.5.4
   L-Aspartate + ATP + L-Glutamine + H2O -> AMP + L-Asparagine + L-Glutamate + H+ + Diphosphate  (cytosol)
   Genes: WP_051306976.1

6. L-asparaginase (ASNN), EC 3.5.1.38
   L-Asparagine + H2O -> L-Aspartate + Ammonium  (cytosol)
   Genes: WP_028576903.1

7. L-aspartate oxidase (ASPO1), EC 1.4.3.2
   L-Aspartate + H2O + O2 -> Hydrogen peroxide + Ammonium + Oxaloacetate  (cytosol)
   Genes: WP_028577674.1

8. L-aspartase (ASPT), EC 4.3.1.1
   L-Aspartate -> Fumarate + Ammonium  (cytosol)
   Genes: WP_028576897.1

9. L-asparaginase (ASNNpp), EC 3.5.1.38
   L-Asparagine + H2O -> L-Aspartate + Ammonium  (periplasm)
   Genes: WP_028576903.1

Genes: WP_028578180.1, WP_028577572.1, WP_028578194.1, WP_028576903.1, WP_051306976.1, WP_028577674.1, WP_028576897.1, WP_028576207.1, WP_028576268.1, WP_028577692.1, WP_028578606.1, WP_043775936.1, WP_084435679.1, WP_028576372.1